UDP-N-acetyl-alpha-D-glucosamine biosynthesis in Charadrius vociferus

Class: Nucleotide-sugar biosynthesis. Proteins placed by automatic annotation (unreviewed entries).

Sub-pathway: N-acetyl-alpha-D-glucosamine 1-phosphate from alpha-D-glucosamine 6-phosphate (route I)
Step 1 of 2: glucosamine-phosphate N-acetyltransferase (EC 2.3.1.4). Genes: N301_11646 (A0A0A0B2E3)
  D-glucosamine 6-phosphate + acetyl-CoA = N-acetyl-D-glucosamine 6-phosphate + CoA + H(+) [RHEA:10292]
Step 2 of 2: phosphoacetylglucosamine mutase (EC 5.4.2.3). Genes: N301_04189 (A0A0A0AN01)
  N-acetyl-alpha-D-glucosamine 1-phosphate = N-acetyl-D-glucosamine 6-phosphate [RHEA:23804]

Sub-pathway: alpha-D-glucosamine 6-phosphate from D-fructose 6-phosphate
Step 1 of 1: glutamine--fructose-6-phosphate transaminase (isomerizing) (EC 2.6.1.16). Genes: N301_12155 (A0A0A0AXN8), N301_01838 (A0A0A0B1H7)
  D-fructose 6-phosphate + L-glutamine = D-glucosamine 6-phosphate + L-glutamate [RHEA:13237]
